Pathway: One carbon pool by folate - Corynebacterium gottingense
KEGG pathway cgoi00670
Organism: Corynebacterium gottingense (Prokaryotes > Bacteria > Actinomycetota > Corynebacterium)
Derived from the reference map by orthology, which does not show that the pathway is active here.
Only part of this genome's gene assignments is listed here.
Class: Metabolism > Metabolism of cofactors and vitamins

C1-unit interconversion, prokaryotes (module M00140, complete in this genome)
Step 1: Tetrahydrofolate <=> 5,10-Methylenetetrahydrofolate. 5,10-Methylenetetrahydrofolate + Glycine + H2O <=> Tetrahydrofolate + L-Serine (R00945, EC 2.1.2.1). Catalysed by glycine hydroxymethyltransferase: glyA1 (CGOTT_04055).
Step 2: 5,10-Methylenetetrahydrofolate <=> 5,10-Methenyltetrahydrofolate. 5,10-Methylenetetrahydrofolate + NADP+ <=> 5,10-Methenyltetrahydrofolate + NADPH (R01220, EC 1.5.1.5). Catalysed by methylenetetrahydrofolate dehydrogenase (NADP+) / methenyltetrahydrofolate cyclohydrolase: folD (CGOTT_02280).
Step 3: 5,10-Methenyltetrahydrofolate <=> 10-Formyltetrahydrofolate. 5,10-Methenyltetrahydrofolate + H2O <=> 10-Formyltetrahydrofolate + H+ (R01655, EC 3.5.4.9). Catalysed by methylenetetrahydrofolate dehydrogenase (NADP+) / methenyltetrahydrofolate cyclohydrolase: folD.
Step 4: 10-Formyltetrahydrofolate <=> Tetrahydrofolate. Tetrahydrofolate + Formate + ATP <=> ADP + Orthophosphate + 10-Formyltetrahydrofolate (R00943, EC 6.3.4.3). Catalysed by formate--tetrahydrofolate ligase: fhs (CGOTT_05985).

Further reactions
- L-Methionine => S-Adenosyl-L-methionine. Orthophosphate + Diphosphate + S-Adenosyl-L-methionine <=> ATP + L-Methionine + H2O (R00177, EC 2.5.1.6). Catalysed by S-adenosylmethionine synthetase: metK (CGOTT_06305).
- Tetrahydrofolate <=> 5,10-Methylenetetrahydrofolate. [Protein]-S8-aminomethyldihydrolipoyllysine + Tetrahydrofolate <=> Dihydrolipoylprotein + 5,10-Methylenetetrahydrofolate + Ammonia (R04125, EC 2.1.2.10). Catalysed by glycine cleavage system T protein (aminomethyltransferase): gcvT (CGOTT_08070).
- 5,10-Methylenetetrahydrofolate <=> Dihydrofolate. dUMP + 5,10-Methylenetetrahydrofolate <=> Dihydrofolate + dTMP (R02101, EC 2.1.1.45). Catalysed by thymidylate synthase: thyA (CGOTT_03465).
- Dihydrofolate <=> Tetrahydrofolate. Tetrahydrofolate + NAD+ <=> Dihydrofolate + NADH + H+ (R00936, EC 1.5.1.3). Catalysed by dihydrofolate reductase: folA (CGOTT_03460).
- Dihydrofolate <=> Tetrahydrofolate. Tetrahydrofolate + NADP+ <=> Dihydrofolate + NADPH + H+ (R00939, EC 1.5.1.3). Catalysed by dihydrofolate reductase: folA.
- 5,10-Methylenetetrahydrofolate <=> Tetrahydrofolate. 5,10-Methylenetetrahydrofolate + dUMP + NADPH + H+ <=> Tetrahydrofolate + dTMP + NADP+ (R06613, EC 2.1.1.148). Catalysed by thymidylate synthase (FAD): thyX (CGOTT_07095).
- 5,10-Methylenetetrahydrofolate => 5-Methyltetrahydrofolate. 5-Methyltetrahydrofolate + NAD+ <=> 5,10-Methylenetetrahydrofolate + NADH + H+ (R07168, EC 1.5.1.54). Catalysed by methylenetetrahydrofolate reductase (NADH): metF (CGOTT_00120).
- 5,10-Methenyltetrahydrofolate => Folinic acid. Folinic acid <=> 5,10-Methenyltetrahydrofolate + H2O (R02300, EC 2.1.2.10). Catalysed by glycine cleavage system T protein (aminomethyltransferase): gcvT.
- 5,10-Methenyltetrahydrofolate => Tetrahydrofolate. 5'-Phosphoribosylglycinamide + 5,10-Methenyltetrahydrofolate + H2O <=> 5'-Phosphoribosyl-N-formylglycinamide + Tetrahydrofolate (R04326, EC 2.1.2.2). Catalysed by phosphoribosylglycinamide formyltransferase 1: purN (CGOTT_03530).
- 10-Formyltetrahydrofolate <=> Tetrahydrofolate. 10-Formyltetrahydrofolate + 5'-Phosphoribosylglycinamide <=> Tetrahydrofolate + 5'-Phosphoribosyl-N-formylglycinamide (R04325, EC 2.1.2.2). Catalysed by phosphoribosylglycinamide formyltransferase 1: purN.
- 10-Formyltetrahydrofolate <=> Tetrahydrofolate. 10-Formyltetrahydrofolate + 1-(5'-Phosphoribosyl)-5-amino-4-imidazolecarboxamide <=> Tetrahydrofolate + 1-(5'-Phosphoribosyl)-5-formamido-4-imidazolecarboxamide (R04560, EC 2.1.2.3). Catalysed by phosphoribosylaminoimidazolecarboxamide formyltransferase / IMP cyclohydrolase: purH (CGOTT_03535).
- Folate => Tetrahydrofolate. Tetrahydrofolate + 2 NAD+ <=> Folate + 2 NADH + 2 H+ (R00937, EC 1.5.1.3). Catalysed by dihydrofolate reductase: folA.
- Folate => Tetrahydrofolate. Tetrahydrofolate + 2 NADP+ <=> Folate + 2 NADPH + 2 H+ (R00940, EC 1.5.1.3). Catalysed by dihydrofolate reductase: folA.
- Folate <=> Dihydrofolate. Dihydrofolate + NAD+ <=> Folate + NADH + H+ (R02235, EC 1.5.1.3). Catalysed by dihydrofolate reductase: folA.
- Folate <=> Dihydrofolate. Dihydrofolate + NADP+ <=> Folate + NADPH + H+ (R02236, EC 1.5.1.3). Catalysed by dihydrofolate reductase: folA.

Other genes on the map
- gcvP (CGOTT_08065): Glycine dehydrogenase (decarboxylating) [K00281; EC 1.4.4.2]
- lpd (CGOTT_01170): Dihydrolipoyl dehydrogenase [K00382; EC 1.8.1.4]
- gcvH (CGOTT_08075): glycine cleavage system H protein [K02437]

Modules complete in this genome
- Tetrahydrofolate biosynthesis, GTP => THF (M00126)
- C1-unit interconversion, prokaryotes (M00140)
- Glycine cleavage system (M00621)
